Oxidative Phosphorylation in Mycobacterium neoaurum VKM Ac 1815D
Subsystem of EMBL GEMs Mycobacterium neoaurum VKM Ac 1815D, a genome-scale metabolic model of Mycobacterium neoaurum VKM Ac 1815D. It holds 18 reactions and 31 genes.
The model file names no subsystems; reactions are grouped by the subsystem or pathway that their identifiers have in BiGG, VMH, KEGG or MetaCyc, so a group may be only a fragment of its pathway.

1. Cytochrome oxidase bd (ubiquinol-8: 2 protons)
   2 H+ [cytosol] + 0.5 O2 [cytosol] + Ubiquinol-8 [cytosol] => H2O [cytosol] + Ubiquinone-8 [cytosol] + 2 H+ [extracellular space]
   Genes: cydB [WP_019511472_1] and MyAD_RS17230 [WP_019511473_1] and cydD [WP_023985956_1] and MyAD_RS17245 [WP_023985957_1]

2. Formate dehydrogenase (quinone-8: 2 protons), EC 1.2.2.1
   Formate [cytosol] + 3 H+ [cytosol] + Ubiquinone-8 [cytosol] => CO2 [cytosol] + Ubiquinol-8 [cytosol] + 2 H+ [extracellular space]
   Genes: MyAD_RS10785 [WP_019511306_1]

3. L-Lactate dehydrogenase (ubiquinone), EC 1.1.2.3
   L-Lactate + Ubiquinone-8 => Pyruvate + Ubiquinol-8  (cytosol)
   Genes: MyAD_RS10975 [WP_019511989_1] or MyAD_RS03510 [WP_019513677_1]

4. Pyruvate oxidase
   H2O + Pyruvate + Ubiquinone-8 => Acetate + CO2 + Ubiquinol-8  (cytosol)
   Genes: poxB [WP_019513580_1]

5. L-Lactate dehydrogenase (menaquinone), EC 1.1.2.3
   L-Lactate + Menaquinone 8 => Menaquinol 8 + Pyruvate  (cytosol)
   Genes: MyAD_RS10975 [WP_019511989_1] or MyAD_RS03510 [WP_019513677_1]

6. NADH dehydrogenase (menaquinone-8 & 0 protons)
   H+ + Menaquinone 8 + NADH => Menaquinol 8 + NAD+  (cytosol)
   Genes: ndh [WP_019510000_1] or MyAD_RS15315 [WP_019510024_1] or MyAD_RS13925 [WP_019512906_1]

7. NADH dehydrogenase (ubiquinone-8 )
   H+ + NADH + Ubiquinone-8 => NAD+ + Ubiquinol-8  (cytosol)
   Genes: ndh [WP_019510000_1] or MyAD_RS15315 [WP_019510024_1]

8. NADH dehydrogenase (demethylmenaquinone-8 & 0 protons)
   2-Demethylmenaquinone 8 + H+ + NADH => 2-Demethylmenaquinol 8 + NAD+  (cytosol)
   Genes: ndh [WP_019510000_1] or MyAD_RS15315 [WP_019510024_1]

9. NADPH Quinone Reductase (Ubiquinone-8)
   H+ + NADPH + Ubiquinone-8 => NADP+ + Ubiquinol-8  (cytosol)
   Genes: MyAD_RS13025 [WP_019513108_1]

10. NADPH Quinone Reductase (Menaquinone-8)
   H+ + Menaquinone 8 + NADPH => Menaquinol 8 + NADP+  (cytosol)
   Genes: MyAD_RS13925 [WP_019512906_1]

11. NAD transhydrogenase, EC 1.6.1.3
   NAD+ + NADPH => NADH + NADP+  (cytosol)
   Genes: sthA [WP_019512988_1] or (pntB [WP_019514162_1] and MyAD_RS01700 [WP_019514163_1])

12. Nitrite Reductase (NADH), EC 1.7.1.4
   5 H+ + 3 NADH + Nitrite => 2 H2O + 3 NAD+ + Ammonium  (cytosol)
   Genes: nirD [WP_019511713_1] and nirB [WP_019511714_1] and MyAD_RS18460 [WP_019514587_1]

13. QRr
   H+ + NADPH + Ubiquinone => NADP+ + Ubiquinol  (cytosol)
   Genes: MyAD_RS00275 [WP_023984989_1]

14. NAD(P) transhydrogenase, EC 1.6.1.1
   NADH [cytosol] + NADP+ [cytosol] + 2 H+ [extracellular space] => 2 H+ [cytosol] + NAD+ [cytosol] + NADPH [cytosol]
   Genes: pntB [WP_019514162_1] and MyAD_RS01700 [WP_019514163_1]

15. NAD(P) transhydrogenase (periplasm), EC 1.6.1.1
   NADH [cytosol] + NADP+ [cytosol] + 2 H+ [periplasm] => 2 H+ [cytosol] + NAD+ [cytosol] + NADPH [cytosol]
   Genes: pntB [WP_019514162_1] and MyAD_RS01700 [WP_019514163_1]

16. Thioredoxin reductase (NADPH), EC 1.8.1.9
   H+ + NADPH + Oxidized thioredoxin => NADP+ + Reduced thioredoxin  (cytosol)
   Genes: MyAD_RS23130 [WP_019511112_1] or MyAD_RS06880 [WP_019512363_1] or trxA [WP_019513133_1] or MyAD_RS17810 [WP_023985988_1] or trxB [WP_031601253_1]

17. CYO1a
   2 H+ [cytosol] + 2 Ferricytochrome c [cytosol] + Ubiquinol [cytosol] => 2 H+ [extracellular space] + 2 Ferrocytochrome c C42H53FeN8O6S2 [cytosol] + Ubiquinone [cytosol]
   Genes: qcrB [WP_019513625_1] and qcrA [WP_019513626_1] and qcrC [WP_031601586_1]

18. CYO1b
   0.5 O2 + 2 Ferrocytochrome c C42H53FeN8O6S2 => H2O + 2 Ferricytochrome c  (cytosol)
   Genes: WP_023985547.1 and MyAD_RS13010 [WP_023985720_1] and ctaC [WP_023985982_1] and ctaE [WP_081649914_1]

Genes: qcrB, qcrA, qcrC, WP_023985547.1, MyAD_RS13010, ctaC, ctaE, cydB, MyAD_RS17230, cydD, MyAD_RS17245, MyAD_RS10785, MyAD_RS10975, MyAD_RS03510, ndh, MyAD_RS15315, MyAD_RS13925, MyAD_RS13025, sthA, pntB, MyAD_RS01700, nirD, nirB, MyAD_RS18460, poxB, MyAD_RS00275, MyAD_RS23130, MyAD_RS06880, trxA, MyAD_RS17810, trxB